# Phosphotransferase system (PTS) - Candidatus Fukatsuia symbiotica
KEGG pathway fsm02060
Organism: Candidatus Fukatsuia symbiotica (Prokaryotes > Bacteria > Enterobacteria > Fukatsuia)
Genes are placed on KEGG's reference pathway by orthology. The organism may not use every step.
Class: Environmental Information Processing > Membrane transport

[Interactions and regulation (reference wiring, genes placed by orthology)]
- Key: -> activation, -| inhibition, => induced expression, =| repressed expression, --- binding, -+- dissociation, ..> indirect effect, -/- lost interaction, ... state change.
- CCS41_04935 [ptsI] -> CCS41_04930 [ptsH] (phosphorylation)
- CCS41_04930 [ptsH] -> the complex of CCS41_04940 [crr] + CCS41_05905 [ptsG]/CCS41_06195 [ptsG]; CCS41_05375 [nagE]; CCS41_04940 [crr]; the complex of CCS41_07435 [manZ] + CCS41_07440 [manY] + CCS41_07445 [manX]; the complex of CCS41_13385 [ulaA] + cmtB + CCS41_13380 [ulaB] (phosphorylation)
- The complex of CCS41_04940 [crr] + CCS41_05905 [ptsG]/CCS41_06195 [ptsG] is linked to D-Glucose 6-phosphate (relation type not given)
- The complex of CCS41_07435 [manZ] + CCS41_07440 [manY] + CCS41_07445 [manX] is linked to D-Mannose 6-phosphate (relation type not given)
- CCS41_05375 [nagE] is linked to N-Acetyl-D-glucosamine 6-phosphate (relation type not given)
- CCS41_04940 [crr] is linked to Maltose 6'-phosphate/D-Glucose 6-phosphate (relation type not given)
- CCS41_04940 [crr] is linked to Arbutin 6-phosphate/Salicin 6-phosphate/6-Phospho-beta-D-glucosyl-(1,4)-D-glucose (relation type not given)
- CCS41_04940 [crr] is linked to N-Acetylmuramic acid 6-phosphate (relation type not given)
- CCS41_04940 [crr] is linked to alpha,alpha'-Trehalose 6-phosphate (relation type not given)
- The complex of CCS41_13385 [ulaA] + cmtB + CCS41_13380 [ulaB] is linked to L-Ascorbate 6-phosphate (relation type not given)
- D-Glucose is linked to the complex of CCS41_04940 [crr] + CCS41_05905 [ptsG]/CCS41_06195 [ptsG] (relation type not given)
- D-Mannose is linked to the complex of CCS41_07435 [manZ] + CCS41_07440 [manY] + CCS41_07445 [manX] (relation type not given)
- N-Acetyl-D-glucosamine is linked to CCS41_05375 [nagE] (relation type not given)
- Maltose/D-Glucose is linked to CCS41_04940 [crr] (relation type not given)
- Arbutin/Salicin/Cellobiose is linked to CCS41_04940 [crr] (relation type not given)
- Nitrogen is linked to CCS41_11380 [ptsN] (relation type not given)
- CCS41_11370 [ptsO] -> CCS41_11380 [ptsN] (phosphorylation)
- alpha,alpha-Trehalose is linked to CCS41_04940 [crr] (relation type not given)
- N-Acetylmuramate is linked to CCS41_04940 [crr] (relation type not given)
- Ascorbate is linked to the complex of CCS41_13385 [ulaA] + cmtB + CCS41_13380 [ulaB] (relation type not given)

[Genes]
- CCS41_04935: phosphoenolpyruvate--protein phosphotransferase [K08483; EC 2.7.3.9]
- CCS41_04930: HPr family phosphocarrier protein [K02784]
- CCS41_04940: PTS glucose transporter subunit IIA [K02777; EC 2.7.1.-]
- CCS41_05905: PTS glucose transporter subunit IIBC [K02779; EC 2.7.1.199]
- CCS41_06195: PTS glucose transporter subunit IIBC [K02779; EC 2.7.1.199]
- CCS41_05375: PTS N-acetyl glucosamine transporter subunit IIABC [K02804; EC 2.7.1.193]
- CCS41_07445: PTS mannose transporter subunit IIAB [K02794; EC 2.7.1.191]
- CCS41_07440: PTS mannose/fructose/sorbose transporter subunit IIC [K02795]
- CCS41_07435: PTS mannose transporter subunit IID [K02796]
- cmtB (CCS41_13375): PTS mannitol transporter subunit IIA [K02821; EC 2.7.1.194]
- CCS41_13380: PTS ascorbate transporter subunit IIB [K02822; EC 2.7.1.194]
- CCS41_13385: PTS ascorbate transporter subunit IIC [K03475]
- CCS41_11370: HPr family phosphocarrier protein [K08485]
- CCS41_11380: PTS IIA-like nitrogen regulatory protein PtsN [K02806; EC 2.7.1.-]
